RNA processing > organelle machinery > pre-RNA splicing > plastidial RNA splicing > splicing factor (HPE1)
Glycine max, MapMan bin assignment (MapMan store resource 533)

Identifier: 16.6.1.1.4
Parent bin: RNA processing > organelle machinery > pre-RNA splicing > plastidial RNA splicing

Genes assigned to this bin (2):
- LOC100776108 (ubiquitin carboxyl-terminal hydrolase 36)
- LOC100786279 (uncharacterized LOC100786279)
